Peroxisome - Pseudodesulfovibrio mercurii
KEGG pathway ddn04146
Organism: Pseudodesulfovibrio mercurii (Prokaryotes > Bacteria > Thermodesulfobacteriota > Pseudodesulfovibrio)
Derived from the reference map by orthology, which does not show that the pathway is active here.
Only part of this genome's gene assignments is listed here.
Class: Cellular Processes > Transport and catabolism

[Genes]
* DND132_3248: Isocitrate dehydrogenase (NADP(+)) [K00031; EC 1.1.1.42]
* DND132_1048: AMP-dependent synthetase and ligase [K01897; EC 6.2.1.3]
* DND132_1710: AMP-dependent synthetase and ligase [K01897; EC 6.2.1.3]
* DND132_2822: AMP-dependent synthetase and ligase [K01897; EC 6.2.1.3]
* DND132_1899: Catalase [K03781; EC 1.11.1.6]
